phaeogem Schizocladia ischiensis, a genome-scale metabolic model of Schizocladia ischiensis: subsystems with one or two reactions (part 11 of 11)

anandamide degradation
- anandamide + H2O → arachidonate + ethanolamine in the cytosol. FAAH, encoded by S_ischiensis_contig21_6280_1.

aromatic biogenic amine degradation (bacteria)
- 3,4-dihydroxyphenylacetaldehyde + NAD+ + H2O → 2 H+ + (3,4-dihydroxyphenyl)acetate + NADH in the cytosol. 3,4-Dihydroxyphenylacetaldehyde:NAD+ oxidoreductase, encoded by (S_ischiensis_contig21_6538_1 and S_ischiensis_contig21_6540_1) or (S_ischiensis_contig11_2087_1).

indole-3-acetate biosynthesis I
- dioxygen + H+ + (indol-3-yl)pyruvate + NADPH → (indol-3-yl)acetate + CO2 + NADP+ + H2O in the cytosol. indole-3-pyruvate monooxygenase, encoded by (S_ischiensis_contig74_18765_1 and S_ischiensis_contig74_18763_1) or (S_ischiensis_contig74_18764_1) or (S_ischiensis_contig74_18766_1).

indole-3-acetate biosynthesis III (bacteria)
- (indol-3-yl)acetamide + H2O → (indol-3-yl)acetate + ammonium in the cytosol. Indole-3-acetamide amidohydrolase, encoded by S_ischiensis_contig23_6905_1.

indole-3-acetate biosynthesis IV (bacteria)
- (indol-3-yl)acetamide + H2O → (indol-3-yl)acetate + ammonium in the cytosol. Indole-3-acetamide amidohydrolase, encoded by S_ischiensis_contig23_6905_1.

cuticular wax biosynthesis
- a very-long-chain fatty alcohol + a long-chain fatty acyl-CoA → a very-long-chain alcohol--long-chain acyl wax ester + CoA in the cytosol. RXNQT-4193, encoded by (S_ischiensis_contig22_6723_1) or (S_ischiensis_contig9_20525_1) or (S_ischiensis_contig1_937_1).

S-adenosyl-L-methionine biosynthesis
- ATP + L-methionine + H2O → S-adenosyl-L-methionine + phosphate + diphosphate in the cytosol. ATP:L-methione S-adenosyltransferase, encoded by (S_ischiensis_contig2_5632_1) or (S_ischiensis_contig41_12637_1 and S_ischiensis_contig41_12638_1).

salicylate degradation I
- salicylate + dioxygen + NADH + 2 H+ → catechol + CO2 + H2O + NAD+ in the cytosol. salicylate,NADH:oxygen oxidoreductase (1-hydroxylating,, encoded by (S_ischiensis_contig29_8836_1) or (S_ischiensis_contig107_1903_1) or (S_ischiensis_contig18_4653_1) or (S_ischiensis_contig5_14083_1) or (S_ischiensis_contig18_4654_1).

spermidine biosynthesis I
- S-adenosyl-L-methionine + H+ → CO2 + S-adenosyl 3-(methylsulfanyl)propylamine in the cytosol. S-Adenosyl-L-methionine carboxy-lyase, encoded by (S_ischiensis_contig45_13314_1) or (S_ischiensis_contig53_15167_1) or (S_ischiensis_contig29_8695_1) or (S_ischiensis_contig53_15167_1 and S_ischiensis_contig29_8695_1).
- putrescine + S-adenosyl 3-(methylsulfanyl)propylamine ⇌ H+ + spermidine + S-methyl-5'-thioadenosine in the cytosol. S-Adenosylmethioninamine:putrescine 3-aminopropyltransferase, encoded by (S_ischiensis_contig1_216_1) or (S_ischiensis_contig64_17246_1) or (S_ischiensis_contig12_2654_1).

spermine biosynthesis
- S-adenosyl-L-methionine + H+ → CO2 + S-adenosyl 3-(methylsulfanyl)propylamine in the cytosol. S-Adenosyl-L-methionine carboxy-lyase, encoded by (S_ischiensis_contig45_13314_1) or (S_ischiensis_contig53_15167_1) or (S_ischiensis_contig29_8695_1) or (S_ischiensis_contig53_15167_1 and S_ischiensis_contig29_8695_1).
- spermidine + S-adenosyl 3-(methylsulfanyl)propylamine → H+ + spermine + S-methyl-5'-thioadenosine in the cytosol. spermine synthase, encoded by (S_ischiensis_contig12_2654_1) or (S_ischiensis_contig64_17246_1).

creatinine degradation I
- sarcosine + H2O + an oxidized electron-transfer flavoprotein + H+ → glycine + formaldehyde + a reduced electron-transfer flavoprotein in the cytosol. monomethylglycine dehydrogenase, encoded by (S_ischiensis_contig42_12756_1) or (S_ischiensis_contig42_12755_1).
- dioxygen + H2O + sarcosine → glycine + formaldehyde + hydrogen peroxide in the cytosol. Sarcosine:oxygen oxidoreductase (demethylating), encoded by S_ischiensis_contig106_1870_1.

sedoheptulose bisphosphate bypass
- D-sedoheptulose 1,7-bisphosphate ⇌ glycerone phosphate + D-erythrose 4-phosphate in the cytosol. Sedoheptulose 1,7-bisphosphate D-glyceraldehyde-3-phosphate-lyase, encoded by (S_ischiensis_contig84_20082_1) or (S_ischiensis_contig58_16006_1) or (S_ischiensis_contig18_4762_1) or (S_ischiensis_contig12_2699_1) or (S_ischiensis_contig4_11998_1) or (S_ischiensis_contig6_16284_1) or (S_ischiensis_contig10_1315_1) or (S_ischiensis_contig67_17616_1) or (S_ischiensis_contig15_3563_1 and S_ischiensis_contig31_9866_1).

L-serine biosynthesis II
- L-serine + glyoxylate ⇌ hydroxypyruvate + glycine in the cytosol. L-Serine:glyoxylate aminotransferase, encoded by S_ischiensis_contig42_12839_1.
- pyruvate + L-serine ⇌ L-alanine + hydroxypyruvate in the cytosol. L-Serine:pyruvate aminotransferase, encoded by S_ischiensis_contig42_12839_1.

N-3-oxalyl-L-2,3-diaminopropanoate biosynthesis
- L-serine + acetyl-CoA → O-acetyl-L-serine + CoA in the cytosol. serine O-acetyltransferase, encoded by (S_ischiensis_contig3_9467_1) or (S_ischiensis_contig4_11990_1) or (S_ischiensis_contig4_12158_1) or (S_ischiensis_contig22_6559_1).

D-cycloserine biosynthesis
- L-serine + acetyl-CoA → O-acetyl-L-serine + CoA in the cytosol. serine O-acetyltransferase, encoded by (S_ischiensis_contig3_9467_1) or (S_ischiensis_contig4_11990_1) or (S_ischiensis_contig4_12158_1) or (S_ischiensis_contig22_6559_1).

siroheme biosynthesis
- sirohydrochlorin + Fe2+ → 2 H+ + siroheme in the cytosol. S-Adenosyl-L-methionine:uroporphyrin-III C-methyltransferase, encoded by S_ischiensis_contig31_10045_1.

superpathway of polyamine biosynthesis II
- spermidine + S-adenosyl 3-(methylsulfanyl)propylamine → H+ + spermine + S-methyl-5'-thioadenosine in the cytosol. spermine synthase, encoded by (S_ischiensis_contig12_2654_1) or (S_ischiensis_contig64_17246_1).

indolmycin biosynthesis
- H+ + H2O + (S)-1-pyrroline-5-carboxylate ⇌ L-glutamate-5-semialdehyde in the cytosol. L-glutamate 5-semialdehyde dehydratase (spontaneous), no gene assigned.

epoxysqualene biosynthesis
- squalene + dioxygen + a reduced [NADPH-hemoprotein reductase] → (3S)-2,3-epoxy-2,3-dihydrosqualene + H2O + an oxidized [NADPH-hemoprotein reductase] in the cytosol. Squalene,hydrogen-donor:oxygen oxidoreductase (2,3-epoxidizing), encoded by (S_ischiensis_contig21_6258_1) or (S_ischiensis_contig19_5129_1).

succinate to cytochrome bd oxidase electron transfer
- a ubiquinone + succinate → a ubiquinol + fumarate in the cytosol. succinate dehydrogenase (irreversible), encoded by (S_ischiensis_contig14_3239_1) or (S_ischiensis_contig7_18152_1) or (S_ischiensis_contig6_16532_1) or (S_ischiensis_contig9_20387_1) or (S_ischiensis_contig30_9719_1).

succinate to cytochrome bo oxidase electron transfer
- a ubiquinone + succinate → a ubiquinol + fumarate in the cytosol. succinate dehydrogenase (irreversible), encoded by (S_ischiensis_contig14_3239_1) or (S_ischiensis_contig7_18152_1) or (S_ischiensis_contig6_16532_1) or (S_ischiensis_contig9_20387_1) or (S_ischiensis_contig30_9719_1).

N-methylpyrrolidone degradation
- succinate semialdehyde + H2O + NAD+ → succinate + NADH + 2 H+ in the cytosol. Succinate-semialdehyde:NAD+ oxidoreductase, encoded by S_ischiensis_contig85_20153_1.

4-aminobutanoate degradation IV
- succinate semialdehyde + H2O + NAD+ → succinate + NADH + 2 H+ in the cytosol. Succinate-semialdehyde:NAD+ oxidoreductase, encoded by S_ischiensis_contig85_20153_1.

nicotine degradation II (pyrrolidine pathway)
- succinate semialdehyde + NADP+ + H2O → succinate + NADPH + 2 H+ in the cytosol. Succinate-semialdehyde:NADP+ oxidoreductase, encoded by (S_ischiensis_contig85_20153_1) or (S_ischiensis_contig59_16069_1).

4-hydroxyphenylacetate degradation
- succinate semialdehyde + NADP+ + H2O → succinate + NADPH + 2 H+ in the cytosol. Succinate-semialdehyde:NADP+ oxidoreductase, encoded by (S_ischiensis_contig85_20153_1) or (S_ischiensis_contig59_16069_1).

assimilatory sulfate reduction II
- ATP + H+ + sulfate ⇌ adenosine 5'-phosphosulfate + diphosphate in the cytosol. ATP:sulfate adenylyltransferase, encoded by (S_ischiensis_contig58_15977_1 and S_ischiensis_contig51_14879_1) or (S_ischiensis_contig60_16845_1) or (S_ischiensis_contig22_6814_1).
- sulfite + 6 a reduced ferredoxin [iron-sulfur] cluster + 8 H+ → hydrogen sulfide + 6 an oxidized ferredoxin [iron-sulfur] cluster + 3 H2O in the cytosol. SULFITE-REDUCTASE-FERREDOXIN-RXN, encoded by S_ischiensis_contig56_15661_1.

sulfite oxidation III
- ATP + H+ + sulfate ⇌ adenosine 5'-phosphosulfate + diphosphate in the cytosol. ATP:sulfate adenylyltransferase, encoded by (S_ischiensis_contig58_15977_1 and S_ischiensis_contig51_14879_1) or (S_ischiensis_contig60_16845_1) or (S_ischiensis_contig22_6814_1).

dissimilatory sulfate reduction I (to hydrogen sufide))
- ATP + H+ + sulfate ⇌ adenosine 5'-phosphosulfate + diphosphate in the cytosol. ATP:sulfate adenylyltransferase, encoded by (S_ischiensis_contig58_15977_1 and S_ischiensis_contig51_14879_1) or (S_ischiensis_contig60_16845_1) or (S_ischiensis_contig22_6814_1).

sulfite oxidation II
- adenosine 5'-phosphosulfate + phosphate → sulfate + H+ + ADP in the cytosol. sulfate adenylyltransferase (ADP), encoded by (S_ischiensis_contig107_1893_1) or (S_ischiensis_contig42_12807_1).

sulfite oxidation IV
- sulfite + dioxygen + H2O → hydrogen peroxide + sulfate in the cytosol. Sulfite:oxygen oxidoreductase, encoded by (S_ischiensis_contig19_5056_1) or (S_ischiensis_contig3_8920_1).

galactitol degradation
- D-tagatofuranose 6-phosphate + ATP → H+ + D-tagatofuranose 1,6-bisphosphate + ADP in the cytosol. ATP:D-tagatose-6-phosphate 1-phosphotransferase, encoded by S_ischiensis_contig20_5992_1.
- D-tagatofuranose 1,6-bisphosphate → glycerone phosphate + D-glyceraldehyde 3-phosphate in the cytosol. D-Tagatose 1,6-bisphosphate triosephosphate lyase, encoded by S_ischiensis_contig58_16006_1.

N-acetyl-D-galactosamine degradation
- D-tagatofuranose 6-phosphate + ATP → H+ + D-tagatofuranose 1,6-bisphosphate + ADP in the cytosol. ATP:D-tagatose-6-phosphate 1-phosphotransferase, encoded by S_ischiensis_contig20_5992_1.
- D-tagatofuranose 1,6-bisphosphate → glycerone phosphate + D-glyceraldehyde 3-phosphate in the cytosol. D-Tagatose 1,6-bisphosphate triosephosphate lyase, encoded by S_ischiensis_contig58_16006_1.

D-tagatose degradation
- D-tagatofuranose 1,6-bisphosphate → glycerone phosphate + D-glyceraldehyde 3-phosphate in the cytosol. D-Tagatose 1,6-bisphosphate triosephosphate lyase, encoded by S_ischiensis_contig58_16006_1.

lactose and galactose degradation I
- D-tagatofuranose 6-phosphate + ATP → H+ + D-tagatofuranose 1,6-bisphosphate + ADP in the cytosol. ATP:D-tagatose-6-phosphate 1-phosphotransferase, encoded by S_ischiensis_contig20_5992_1.
- D-tagatofuranose 1,6-bisphosphate → glycerone phosphate + D-glyceraldehyde 3-phosphate in the cytosol. D-Tagatose 1,6-bisphosphate triosephosphate lyase, encoded by S_ischiensis_contig58_16006_1.

D-galactosamine and N-acetyl-D-galactosamine degradation
- D-tagatofuranose 6-phosphate + ATP → H+ + D-tagatofuranose 1,6-bisphosphate + ADP in the cytosol. ATP:D-tagatose-6-phosphate 1-phosphotransferase, encoded by S_ischiensis_contig20_5992_1.
- D-tagatofuranose 1,6-bisphosphate → glycerone phosphate + D-glyceraldehyde 3-phosphate in the cytosol. D-Tagatose 1,6-bisphosphate triosephosphate lyase, encoded by S_ischiensis_contig58_16006_1.

lipid IVA biosynthesis
- lipid A disaccharide (E. coli) + ATP → ADP + H+ + lipid IVA (E. coli) in the cytosol. ATP:2,3,2',3'-tetrakis(3-hydroxytetradecanoyl)-D-glucosaminyl-beta-, encoded by S_ischiensis_contig58_15912_1.

thiamine diphosphate biosynthesis IV (eukaryotes)
- 4-methyl-5-(2-phosphooxyethyl)thiazole + 4-amino-2-methyl-5-(diphosphooxymethyl)pyrimidine + H+ → thiamine phosphate + diphosphate in the cytosol. 2-Methyl-4-amino-5-hydroxymethylpyrimidine-diphosphate:4-methyl-5-, encoded by (S_ischiensis_contig62_17042_1) or (S_ischiensis_contig25_7899_1).
- thiamine + ATP → H+ + thiamine diphosphate + AMP in the cytosol. ATP:thiamin pyrophosphotransferase, encoded by S_ischiensis_contig15_3798_1.

thiamine salvage II
- ATP + 5-(2-hydroxyethyl)-4-methylthiazole → H+ + ADP + 4-methyl-5-(2-phosphooxyethyl)thiazole in the cytosol. ATP:4-methyl-5-(2-hydroxyethyl)-thiazole 2-phosphotransferase, encoded by S_ischiensis_contig6_16468_1 and S_ischiensis_contig37_11362_1.
- 4-methyl-5-(2-phosphooxyethyl)thiazole + 4-amino-2-methyl-5-(diphosphooxymethyl)pyrimidine + H+ → thiamine phosphate + diphosphate in the cytosol. 2-Methyl-4-amino-5-hydroxymethylpyrimidine-diphosphate:4-methyl-5-, encoded by (S_ischiensis_contig62_17042_1) or (S_ischiensis_contig25_7899_1).

thiamine salvage III
- thiamine + ATP → H+ + thiamine diphosphate + AMP in the cytosol. ATP:thiamin pyrophosphotransferase, encoded by S_ischiensis_contig15_3798_1.

thiamine triphosphate metabolism
- H2O + thiamine triphosphate → H+ + phosphate + thiamine diphosphate in the cytosol. Thiamin-triphosphate phosphohydrolase, encoded by S_ischiensis_contig18_4652_1.

acyl-CoA hydrolysis
- a 2,3,4-saturated fatty acyl CoA + H2O → a 2,3,4-saturated fatty acid + CoA + H+ in the cytosol. acyl-CoA hydrolase, encoded by (S_ischiensis_contig5_14100_1) or (S_ischiensis_contig40_12403_1 and S_ischiensis_contig40_12400_1) or (S_ischiensis_contig5_14099_1) or (S_ischiensis_contig79_19218_1) or (S_ischiensis_contig7_18197_1).

sulfur volatiles biosynthesis
- S-adenosyl-L-methionine + a thiol → S-adenosyl-L-homocysteine + a methyl thioether + H+ in the cytosol. thiol S-methyltransferase, encoded by S_ischiensis_contig10_1496_1.

thioredoxin pathway
- an oxidized thioredoxin + NADPH + H+ → a reduced thioredoxin + NADP+ in the cytosol. thioredoxin-disulfide reductase, encoded by (S_ischiensis_contig17_4285_1) or (S_ischiensis_contig46_13475_1) or (S_ischiensis_contig51_14795_1) or (S_ischiensis_contig43_12989_1) or (S_ischiensis_contig17_4348_1) or (S_ischiensis_contig87_20253_1) or (S_ischiensis_contig102_1743_1) or (S_ischiensis_contig80_19814_1 and S_ischiensis_contig10_1662_1) or (S_ischiensis_contig24_7605_1) or (S_ischiensis_contig15_3901_1) or (S_ischiensis_contig17_4229_1) or (S_ischiensis_contig29_8851_1) or (S_ischiensis_contig54_15258_1) or (S_ischiensis_contig112_2440_1) or (S_ischiensis_contig80_19814_1) or (S_ischiensis_contig15_3513_1) or (S_ischiensis_contig14_3372_1) or (S_ischiensis_contig60_16894_1) or (S_ischiensis_contig17_4305_1) or (S_ischiensis_contig7_18017_1) or (S_ischiensis_contig17_4286_1 and S_ischiensis_contig17_4285_1) or (S_ischiensis_contig102_1743_1 and S_ischiensis_contig13_2973_1) or (S_ischiensis_contig17_4286_1) or (S_ischiensis_contig21_6454_1) or (S_ischiensis_contig102_1760_1).

thiosulfate disproportionation IV (rhodanese)
- thiosulfate + hydrogen cyanide → 2 H+ + sulfite + thiocyanate in the cytosol. thiosulfate sulfurtransferase, encoded by (S_ischiensis_contig3_9028_1) or (S_ischiensis_contig16_4079_1) or (S_ischiensis_contig15_3506_1) or (S_ischiensis_contig65_17402_1) or (S_ischiensis_contig87_20229_1) or (S_ischiensis_contig53_15118_1) or (S_ischiensis_contig32_10121_1) or (S_ischiensis_contig55_15482_1).

L-threonine degradation V
- L-threonine → 2-oxobutanoate + ammonium in the cytosol. L-threonine ammonia-lyase, encoded by (S_ischiensis_contig2_5585_1) or (S_ischiensis_contig21_6315_1 and S_ischiensis_contig21_6314_1) or (S_ischiensis_contig2_5584_1) or (S_ischiensis_contig47_13683_1) or (S_ischiensis_contig21_6314_1) or (S_ischiensis_contig12_2558_1) or (S_ischiensis_contig2_5585_1 and S_ischiensis_contig2_5584_1) or (S_ischiensis_contig6_16285_1).

glycine biosynthesis IV
- L-threonine ⇌ glycine + acetaldehyde in the cytosol. L-Threonine acetaldehyde-lyase, encoded by (S_ischiensis_contig25_7792_1) or (S_ischiensis_contig51_14871_1) or (S_ischiensis_contig51_14871_1 and S_ischiensis_contig25_7793_1 and S_ischiensis_contig25_7792_1) or (S_ischiensis_contig25_7793_1 and S_ischiensis_contig25_7792_1).

L-threonine degradation IV
- L-threonine ⇌ glycine + acetaldehyde in the cytosol. L-Threonine acetaldehyde-lyase, encoded by (S_ischiensis_contig25_7792_1) or (S_ischiensis_contig51_14871_1) or (S_ischiensis_contig51_14871_1 and S_ischiensis_contig25_7793_1 and S_ischiensis_contig25_7792_1) or (S_ischiensis_contig25_7793_1 and S_ischiensis_contig25_7792_1).

aminopropanol phosphate biosynthesis II
- L-2-amino-3-oxobutanoate + H+ → aminoacetone + CO2 in the cytosol. L-2-amino-3-oxobutanoate decarboxylation (spontaneous), no gene assigned.

nonaprenyl diphosphate biosynthesis I
- geranyl diphosphate + 7 3-methylbut-3-en-1-yl diphosphate → all-trans-nonaprenyl diphosphate + 7 diphosphate in the cytosol. All-trans-nonaprenyl-diphosphate synthase, encoded by S_ischiensis_contig30_9773_1.

hexaprenyl diphosphate biosynthesis
- (2E,6E)-farnesyl diphosphate + 3 3-methylbut-3-en-1-yl diphosphate → all-trans-hexaprenyl diphosphate + 3 diphosphate in the cytosol. Hexaprenyl-pyrophosphate-synthase, encoded by S_ischiensis_contig49_13884_1.

oleandomycin activation/inactivation
- H2O [cytosol] + ATP [cytosol] + glucosyl-oleandomycin [cytosol] → ADP [cytosol] + glucosyl-oleandomycin [extracellular] + phosphate [cytosol] + H+ [cytosol]. ATP phosphohydrolase (steroid-exporting), encoded by (S_ischiensis_contig3_9221_1) or (S_ischiensis_contig3_9277_1) or (S_ischiensis_contig6_16745_1) or (S_ischiensis_contig33_10295_1).

trehalose biosynthesis I
- UDP-α-D-glucose + D-glucopyranose 6-phosphate → α,α-trehalose 6-phosphate + UDP + H+ in the cytosol. UDPglucose:D-glucose-6-phosphate 1-alpha-D-glucosyltransferase, encoded by (S_ischiensis_contig18_4659_1) or (S_ischiensis_contig6_16758_1) or (S_ischiensis_contig15_3904_1) or (S_ischiensis_contig31_9877_1) or (S_ischiensis_contig35_10839_1) or (S_ischiensis_contig41_12495_1) or (S_ischiensis_contig95_21057_1) or (S_ischiensis_contig3_9234_1) or (S_ischiensis_contig95_21058_1) or (S_ischiensis_contig95_21056_1) or (S_ischiensis_contig18_4659_1 and S_ischiensis_contig18_4658_1) or (S_ischiensis_contig31_9877_1 and S_ischiensis_contig35_10839_1 and S_ischiensis_contig35_10837_1) or (S_ischiensis_contig3_9239_1) or (S_ischiensis_contig8_19644_1) or (S_ischiensis_contig35_10837_1) or (S_ischiensis_contig18_4658_1) or (S_ischiensis_contig3_9237_1) or (S_ischiensis_contig1_79_1).
- α,α-trehalose 6-phosphate + H2O → phosphate + α,α-trehalose in the cytosol. Trehalose-6-phosphate phosphohydrolase, encoded by (S_ischiensis_contig3_9234_1) or (S_ischiensis_contig8_19644_1) or (S_ischiensis_contig15_3904_1) or (S_ischiensis_contig41_12495_1) or (S_ischiensis_contig31_9877_1) or (S_ischiensis_contig35_10839_1) or (S_ischiensis_contig95_21057_1) or (S_ischiensis_contig95_21058_1) or (S_ischiensis_contig6_16758_1) or (S_ischiensis_contig18_4659_1) or (S_ischiensis_contig18_4658_1) or (S_ischiensis_contig95_21056_1) or (S_ischiensis_contig18_4659_1 and S_ischiensis_contig18_4658_1) or (S_ischiensis_contig31_9877_1 and S_ischiensis_contig35_10839_1 and S_ischiensis_contig35_10837_1) or (S_ischiensis_contig3_9239_1) or (S_ischiensis_contig35_10837_1) or (S_ischiensis_contig3_9237_1).

trehalose biosynthesis III
- α,α-trehalose 6-phosphate + H2O → phosphate + α,α-trehalose in the cytosol. Trehalose-6-phosphate phosphohydrolase, encoded by (S_ischiensis_contig3_9234_1) or (S_ischiensis_contig8_19644_1) or (S_ischiensis_contig15_3904_1) or (S_ischiensis_contig41_12495_1) or (S_ischiensis_contig31_9877_1) or (S_ischiensis_contig35_10839_1) or (S_ischiensis_contig95_21057_1) or (S_ischiensis_contig95_21058_1) or (S_ischiensis_contig6_16758_1) or (S_ischiensis_contig18_4659_1) or (S_ischiensis_contig18_4658_1) or (S_ischiensis_contig95_21056_1) or (S_ischiensis_contig18_4659_1 and S_ischiensis_contig18_4658_1) or (S_ischiensis_contig31_9877_1 and S_ischiensis_contig35_10839_1 and S_ischiensis_contig35_10837_1) or (S_ischiensis_contig3_9239_1) or (S_ischiensis_contig35_10837_1) or (S_ischiensis_contig3_9237_1).

tropane alkaloids biosynthesis
- tropine + NADP+ ⇌ tropinone + NADPH + H+ in the cytosol. pseudotropine:NADP+ 3-oxidoreductase, encoded by (S_ischiensis_contig37_11298_1) or (S_ischiensis_contig5_14386_1).

superpathway of hyoscyamine (atropine) and scopolamine biosynthesis
- tropine + NADP+ ⇌ tropinone + NADPH + H+ in the cytosol. pseudotropine:NADP+ 3-oxidoreductase, encoded by (S_ischiensis_contig37_11298_1) or (S_ischiensis_contig5_14386_1).

calystegine biosynthesis
- NADPH + tropinone + H+ → NADP+ + pseudotropine in the cytosol. pseudotropine:NADP+ 3-oxidoreductase, encoded by S_ischiensis_contig5_14386_1.

indole-3-acetate biosynthesis VI (bacteria)
- L-tryptophan + 2-oxoglutarate ⇌ (indol-3-yl)pyruvate + L-glutamate in the cytosol. L-Tryptophan:2-oxoglutarate aminotransferase, encoded by (S_ischiensis_contig24_7459_1) or (S_ischiensis_contig39_11679_1) or (S_ischiensis_contig1_353_1) or (S_ischiensis_contig1_263_1) or (S_ischiensis_contig73_18684_1).

L-tryptophan degradation IV (via indole-3-lactate)
- L-tryptophan + 2-oxoglutarate ⇌ (indol-3-yl)pyruvate + L-glutamate in the cytosol. L-Tryptophan:2-oxoglutarate aminotransferase, encoded by (S_ischiensis_contig24_7459_1) or (S_ischiensis_contig39_11679_1) or (S_ischiensis_contig1_353_1) or (S_ischiensis_contig1_263_1) or (S_ischiensis_contig73_18684_1).

L-tryptophan degradation XIII (Stickland reaction)
- L-tryptophan + 2-oxoglutarate ⇌ (indol-3-yl)pyruvate + L-glutamate in the cytosol. L-Tryptophan:2-oxoglutarate aminotransferase, encoded by (S_ischiensis_contig24_7459_1) or (S_ischiensis_contig39_11679_1) or (S_ischiensis_contig1_353_1) or (S_ischiensis_contig1_263_1) or (S_ischiensis_contig73_18684_1).

L-tryptophan degradation VIII (to tryptophol)
- L-tryptophan + 2-oxoglutarate ⇌ (indol-3-yl)pyruvate + L-glutamate in the cytosol. L-Tryptophan:2-oxoglutarate aminotransferase, encoded by (S_ischiensis_contig24_7459_1) or (S_ischiensis_contig39_11679_1) or (S_ischiensis_contig1_353_1) or (S_ischiensis_contig1_263_1) or (S_ischiensis_contig73_18684_1).

rosmarinic acid biosynthesis II
- L-tyrosine + a 5,6,7,8-tetrahydropteridine + dioxygen → L-dopa + a 4a-hydroxytetrahydropteridine in the cytosol. L-tyrosine hydroxylase, encoded by S_ischiensis_contig47_13642_1.

atromentin biosynthesis
- L-tyrosine + 2-oxoglutarate ⇌ 3-(4-hydroxyphenyl)pyruvate + L-glutamate in the cytosol. L-Tyrosine:2-oxoglutarate aminotransferase, encoded by (S_ischiensis_contig24_7459_1) or (S_ischiensis_contig39_11679_1) or (S_ischiensis_contig4_11894_1) or (S_ischiensis_contig1_353_1) or (S_ischiensis_contig38_11614_1) or (S_ischiensis_contig80_19842_1) or (S_ischiensis_contig4_11893_1) or (S_ischiensis_contig1_263_1) or (S_ischiensis_contig4_11894_1 and S_ischiensis_contig4_11893_1) or (S_ischiensis_contig73_18684_1) or (S_ischiensis_contig55_15483_1) or (S_ischiensis_contig18_4897_1 and S_ischiensis_contig6_16255_1).

L-tyrosine degradation II
- L-tyrosine + 2-oxoglutarate ⇌ 3-(4-hydroxyphenyl)pyruvate + L-glutamate in the cytosol. L-Tyrosine:2-oxoglutarate aminotransferase, encoded by (S_ischiensis_contig24_7459_1) or (S_ischiensis_contig39_11679_1) or (S_ischiensis_contig4_11894_1) or (S_ischiensis_contig1_353_1) or (S_ischiensis_contig38_11614_1) or (S_ischiensis_contig80_19842_1) or (S_ischiensis_contig4_11893_1) or (S_ischiensis_contig1_263_1) or (S_ischiensis_contig4_11894_1 and S_ischiensis_contig4_11893_1) or (S_ischiensis_contig73_18684_1) or (S_ischiensis_contig55_15483_1) or (S_ischiensis_contig18_4897_1 and S_ischiensis_contig6_16255_1).

L-tyrosine degradation V (Stickland reaction)
- L-tyrosine + 2-oxoglutarate ⇌ 3-(4-hydroxyphenyl)pyruvate + L-glutamate in the cytosol. L-Tyrosine:2-oxoglutarate aminotransferase, encoded by (S_ischiensis_contig24_7459_1) or (S_ischiensis_contig39_11679_1) or (S_ischiensis_contig4_11894_1) or (S_ischiensis_contig1_353_1) or (S_ischiensis_contig38_11614_1) or (S_ischiensis_contig80_19842_1) or (S_ischiensis_contig4_11893_1) or (S_ischiensis_contig1_263_1) or (S_ischiensis_contig4_11894_1 and S_ischiensis_contig4_11893_1) or (S_ischiensis_contig73_18684_1) or (S_ischiensis_contig55_15483_1) or (S_ischiensis_contig18_4897_1 and S_ischiensis_contig6_16255_1).

L-tyrosine degradation IV (to 4-methylphenol)
- L-tyrosine + 2-oxoglutarate ⇌ 3-(4-hydroxyphenyl)pyruvate + L-glutamate in the cytosol. L-Tyrosine:2-oxoglutarate aminotransferase, encoded by (S_ischiensis_contig24_7459_1) or (S_ischiensis_contig39_11679_1) or (S_ischiensis_contig4_11894_1) or (S_ischiensis_contig1_353_1) or (S_ischiensis_contig38_11614_1) or (S_ischiensis_contig80_19842_1) or (S_ischiensis_contig4_11893_1) or (S_ischiensis_contig1_263_1) or (S_ischiensis_contig4_11894_1 and S_ischiensis_contig4_11893_1) or (S_ischiensis_contig73_18684_1) or (S_ischiensis_contig55_15483_1) or (S_ischiensis_contig18_4897_1 and S_ischiensis_contig6_16255_1).

4-hydroxyphenylpyruvate biosynthesis
- L-tyrosine + 2-oxoglutarate ⇌ 3-(4-hydroxyphenyl)pyruvate + L-glutamate in the cytosol. L-Tyrosine:2-oxoglutarate aminotransferase, encoded by (S_ischiensis_contig24_7459_1) or (S_ischiensis_contig39_11679_1) or (S_ischiensis_contig4_11894_1) or (S_ischiensis_contig1_353_1) or (S_ischiensis_contig38_11614_1) or (S_ischiensis_contig80_19842_1) or (S_ischiensis_contig4_11893_1) or (S_ischiensis_contig1_263_1) or (S_ischiensis_contig4_11894_1 and S_ischiensis_contig4_11893_1) or (S_ischiensis_contig73_18684_1) or (S_ischiensis_contig55_15483_1) or (S_ischiensis_contig18_4897_1 and S_ischiensis_contig6_16255_1).

4-hydroxybenzoate biosynthesis I (eukaryotes)
- L-tyrosine + 2-oxoglutarate ⇌ 3-(4-hydroxyphenyl)pyruvate + L-glutamate in the cytosol. L-Tyrosine:2-oxoglutarate aminotransferase, encoded by (S_ischiensis_contig24_7459_1) or (S_ischiensis_contig39_11679_1) or (S_ischiensis_contig4_11894_1) or (S_ischiensis_contig1_353_1) or (S_ischiensis_contig38_11614_1) or (S_ischiensis_contig80_19842_1) or (S_ischiensis_contig4_11893_1) or (S_ischiensis_contig1_263_1) or (S_ischiensis_contig4_11894_1 and S_ischiensis_contig4_11893_1) or (S_ischiensis_contig73_18684_1) or (S_ischiensis_contig55_15483_1) or (S_ischiensis_contig18_4897_1 and S_ischiensis_contig6_16255_1).

hydroxycinnamic acid tyramine amides biosynthesis
- L-tyrosine + H+ → tyramine + CO2 in the cytosol. L-Tyrosine carboxy-lyase, encoded by (S_ischiensis_contig29_8830_1) or (S_ischiensis_contig45_13232_1).

Amaryllidacea alkaloids biosynthesis
- L-tyrosine + H+ → tyramine + CO2 in the cytosol. L-Tyrosine carboxy-lyase, encoded by (S_ischiensis_contig29_8830_1) or (S_ischiensis_contig45_13232_1).

octopamine biosynthesis
- L-tyrosine + H+ → tyramine + CO2 in the cytosol. L-Tyrosine carboxy-lyase, encoded by (S_ischiensis_contig29_8830_1) or (S_ischiensis_contig45_13232_1).

methanofuran biosynthesis
- L-tyrosine + H+ → tyramine + CO2 in the cytosol. L-Tyrosine carboxy-lyase, encoded by (S_ischiensis_contig29_8830_1) or (S_ischiensis_contig45_13232_1).

UDP-beta-L-arabinose biosynthesis I (from UDP-alpha-D-xylose)
- UDP-β-L-arabinopyranose ⇌ UDP-α-D-xylose in the cytosol. UDP-arabinose 4-epimerase, encoded by S_ischiensis_contig101_1691_1.

UDP-beta-L-rhamnose biosynthesis
- UDP-α-D-glucose → H2O + UDP-4-dehydro-6-deoxy-α-D-glucose in the cytosol. UDPglucose 4,6-hydro-lyase, encoded by (S_ischiensis_contig33_10382_1) or (S_ischiensis_contig18_4780_1).

UDP-alpha-D-galacturonate biosynthesis I (from UDP-D-glucuronate)
- UDP-α-D-glucuronate ⇌ UDP-α-D-galacturonate in the cytosol. UDPglucuronate 4-epimerase, encoded by S_ischiensis_contig5_14260_1.

L-ascorbate biosynthesis V (euglena, D-galacturonate pathway)
- UDP-α-D-glucuronate ⇌ UDP-α-D-galacturonate in the cytosol. UDPglucuronate 4-epimerase, encoded by S_ischiensis_contig5_14260_1.

UDP-alpha-D-xylose biosynthesis
- UDP-α-D-glucuronate + H+ → UDP-α-D-xylose + CO2 in the cytosol. UDP-D-glucuronate carboxy-lyase, encoded by (S_ischiensis_contig38_11659_1) or (S_ischiensis_contig28_8583_1) or (S_ischiensis_contig38_11660_1) or (S_ischiensis_contig38_11659_1 and S_ischiensis_contig38_11660_1).

UDP-N-acetyl-D-galactosamine biosynthesis I
- UDP-N-acetyl-α-D-glucosamine ⇌ UDP-N-acetyl-α-D-galactosamine in the cytosol. UDP-N-acetyl-D-glucosamine 4-epimerase, encoded by S_ischiensis_contig101_1691_1.

teichuronic acid biosynthesis (B. subtilis 168)
- UDP-N-acetyl-α-D-glucosamine ⇌ UDP-N-acetyl-α-D-galactosamine in the cytosol. UDP-N-acetyl-D-glucosamine 4-epimerase, encoded by S_ischiensis_contig101_1691_1.
- UDP-α-D-glucose + H2O + 2 NAD+ → UDP-α-D-glucuronate + 2 NADH + 3 H+ in the cytosol. UDPglucose:NAD+ oxidoreductase, encoded by (S_ischiensis_contig12_2607_1) or (S_ischiensis_contig5_14431_1 and S_ischiensis_contig8_19628_1) or (S_ischiensis_contig21_6279_1).

Escherichia coli serotype O:1B/Salmonella enterica serotype O:42 O antigen biosynthesis
- UDP-N-acetyl-α-D-glucosamine ⇌ UDP-N-acetyl-α-D-mannosamine in the cytosol. UDP-N-acetylglucosamine 2-epimerase, encoded by S_ischiensis_contig11_2108_1.

UDP-N-acetyl-alpha-D-mannosaminouronate biosynthesis
- UDP-N-acetyl-α-D-glucosamine ⇌ UDP-N-acetyl-α-D-mannosamine in the cytosol. UDP-N-acetylglucosamine 2-epimerase, encoded by S_ischiensis_contig11_2108_1.

Salmonella enterica serotype O:54 O antigen biosynthesis
- UDP-N-acetyl-α-D-glucosamine ⇌ UDP-N-acetyl-α-D-mannosamine in the cytosol. UDP-N-acetylglucosamine 2-epimerase, encoded by S_ischiensis_contig11_2108_1.

Escherichia coli serotype O:85/Salmonella enterica serotype O:17 O antigen biosynthesis
- UDP-N-acetyl-α-D-glucosamine ⇌ UDP-N-acetyl-α-D-mannosamine in the cytosol. UDP-N-acetylglucosamine 2-epimerase, encoded by S_ischiensis_contig11_2108_1.

poly(3-O-beta-D-glucopyranosyl-N-acetylgalactosamine 1-phosphate) wall teichoic acid biosynthesis
- UDP-N-acetyl-α-D-glucosamine ⇌ UDP-N-acetyl-α-D-mannosamine in the cytosol. UDP-N-acetylglucosamine 2-epimerase, encoded by S_ischiensis_contig11_2108_1.

poly(glycerol phosphate) wall teichoic acid biosynthesis
- UDP-N-acetyl-α-D-glucosamine ⇌ UDP-N-acetyl-α-D-mannosamine in the cytosol. UDP-N-acetylglucosamine 2-epimerase, encoded by S_ischiensis_contig11_2108_1.

colanic acid building blocks biosynthesis
- UDP-α-D-glucose ⇌ UDP-α-D-galactose in the cytosol. UDPglucose 4-epimerase, encoded by (S_ischiensis_contig101_1691_1) or (S_ischiensis_contig27_8267_1).

UDP-alpha-D-galactose biosynthesis
- UDP-α-D-glucose ⇌ UDP-α-D-galactose in the cytosol. UDPglucose 4-epimerase, encoded by (S_ischiensis_contig101_1691_1) or (S_ischiensis_contig27_8267_1).

UDP-N-acetylmuramoyl-pentapeptide biosynthesis I (meso-diaminopimelate containing)
- UDP-N-acetyl-α-D-glucosamine + phosphoenolpyruvate → UDP-N-acetyl-α-D-glucosamine-enolpyruvate + phosphate in the cytosol. Phosphoenolpyruvate:UDP-N-acetyl-D-glucosamine, encoded by (S_ischiensis_contig12_2715_1) or (S_ischiensis_contig54_15245_1).

UDP-N-acetylmuramoyl-pentapeptide biosynthesis II (lysine-containing)
- UDP-N-acetyl-α-D-glucosamine + phosphoenolpyruvate → UDP-N-acetyl-α-D-glucosamine-enolpyruvate + phosphate in the cytosol. Phosphoenolpyruvate:UDP-N-acetyl-D-glucosamine, encoded by (S_ischiensis_contig12_2715_1) or (S_ischiensis_contig54_15245_1).

UDP-N-acetylmuramoyl-pentapeptide biosynthesis III (meso-diaminopimelate containing)
- UDP-N-acetyl-α-D-glucosamine + phosphoenolpyruvate → UDP-N-acetyl-α-D-glucosamine-enolpyruvate + phosphate in the cytosol. Phosphoenolpyruvate:UDP-N-acetyl-D-glucosamine, encoded by (S_ischiensis_contig12_2715_1) or (S_ischiensis_contig54_15245_1).

UDP-alpha-D-glucuronate biosynthesis (from UDP-glucose)
- UDP-α-D-glucose + H2O + 2 NAD+ → UDP-α-D-glucuronate + 2 NADH + 3 H+ in the cytosol. UDPglucose:NAD+ oxidoreductase, encoded by (S_ischiensis_contig12_2607_1) or (S_ischiensis_contig5_14431_1 and S_ischiensis_contig8_19628_1) or (S_ischiensis_contig21_6279_1).

pyrimidine nucleobases salvage I
- 5-phospho-α-D-ribose 1-diphosphate + uracil → diphosphate + UMP in the cytosol. UMP:pyrophosphate phosphoribosyltransferase, encoded by (S_ischiensis_contig19_5126_1) or (S_ischiensis_contig99_21172_1).

urea degradation II
- 2 H+ + urea + H2O ⇌ 2 ammonium + CO2 in the cytosol. Urea amidohydrolase, encoded by S_ischiensis_contig29_8736_1.

vicianin bioactivation
- H2O + R-vicianin → vicianose + (R)-mandelonitrile in the cytosol. rxn02604, encoded by S_ischiensis_contig1_572_1.

xanthine and xanthosine salvage
- xanthine + 5-phospho-α-D-ribose 1-diphosphate → XMP + diphosphate in the cytosol. XMP:pyrophosphate phosphoribosyltransferase, encoded by S_ischiensis_contig68_17775_1.

D-arabitol degradation
- D-xylulose + ATP → H+ + D-xylulose 5-phosphate + ADP in the cytosol. ATP:D-xylulose 5-phosphotransferase, encoded by (S_ischiensis_contig41_12502_1 and S_ischiensis_contig41_12499_1 and S_ischiensis_contig41_12500_1) or (S_ischiensis_contig2_5268_1 and S_ischiensis_contig22_6592_1).

D-xylose degradation I
- D-xylulose + ATP → H+ + D-xylulose 5-phosphate + ADP in the cytosol. ATP:D-xylulose 5-phosphotransferase, encoded by (S_ischiensis_contig41_12502_1 and S_ischiensis_contig41_12499_1 and S_ischiensis_contig41_12500_1) or (S_ischiensis_contig2_5268_1 and S_ischiensis_contig22_6592_1).